Organism: Marchantia polymorpha

Inferred computationally, by protein orthology, from the curated rice pathway; names of forms and residue numbers follow that pathway's proteins.

Steps (the source gives no order; links and order are inferred where one step's product is used by another):

Step 1: FAD+propionyl-CoA->FADH2+Aacrylyl-CoA
FAD + PROP-CoA => FADH2 + acryloyl-CoA
Compartment: mitochondrial matrix
Catalyst: acyl-CoA dehydrogenase, oxidoreductase activity, acting on the CH-CH group of donors (EC 1.3)
Where:
  PROP-CoA = propionyl-CoA(4-)
  acyl-CoA dehydrogenase = any of Mp1g10380, Mp3g11790
Next: step 2

Step 2: acrylyl-CoA+H2O->3-hydroxypropionyl-CoA
acryloyl-CoA + H2O => 3-hydroxypropionyl-CoA
Compartment: mitochondrial matrix
Catalyst: Mp5g06190, enoyl-CoA hydratase activity (EC 4.2.1.17)
Where:
  3-hydroxypropionyl-CoA = 3-hydroxypropanoyl-CoA

Genes (3): Mp1g10380, Mp3g11790, Mp5g06190

These steps make up the pathway: Beta-alanine biosynthesis II
Plant Reactome R-MPO-1119445; GO: obsolete beta-alanine biosynthetic process via 3-hydroxypropionate (GO:0033395)

Parent pathway: Amino acid biosynthesis